Organism: Spirosoma endophyticum. Proteins placed by automatic annotation (unreviewed entries).

Sub-pathway: L-threonine from L-aspartate
Step 1 of 5: aspartate kinase (EC 2.7.2.4). Genes: SAMN05216167_10919 (A0A1I1WPS6), SAMN05216167_109121 (A0A1I1X4X8)
  L-aspartate + ATP = 4-phospho-L-aspartate + ADP [RHEA:23776]
Step 1 of 5: aspartate kinase (EC 2.7.2.4); homoserine dehydrogenase (EC 1.1.1.3). Genes: SAMN05216167_11674 (A0A1I2C1T8)
  L-aspartate + ATP = 4-phospho-L-aspartate + ADP [RHEA:23776]
  L-homoserine + NAD(+) = L-aspartate 4-semialdehyde + NADH + H(+) [RHEA:15757]
  L-homoserine + NADP(+) = L-aspartate 4-semialdehyde + NADPH + H(+) [RHEA:15761]
Step 2 of 5: aspartate-semialdehyde dehydrogenase (EC 1.2.1.11). Genes: asd (SAMN05216167_109204, A0A1I1X7Y1)
  L-aspartate 4-semialdehyde + phosphate + NADP(+) = 4-phospho-L-aspartate + NADPH + H(+) [RHEA:24284]
Step 4 of 5: homoserine kinase (EC 2.7.1.39). Genes: thrB (SAMN05216167_10786, A0A1I1V8M6)
  L-homoserine + ATP = O-phospho-L-homoserine + ADP + H(+) [RHEA:13985]
Step 5 of 5: threonine synthase (EC 4.2.3.1). Genes: SAMN05216167_1033 (A0A1I1NVU4), SAMN05216167_12238 (A0A1I2EJL7)
  O-phospho-L-homoserine + H2O = L-threonine + phosphate [RHEA:10840]

Pathway: L-threonine biosynthesis (amino-acid biosynthesis) in Spirosoma endophyticum.
